One subsystem of Path2Models BMID000000141291, a genome-scale metabolic model of Canis familiaris: 22 reactions and 14 genes.
The model assigns no subsystems; reactions are grouped by the KEGG pathway of their KEGG reaction, so a group may be only a fragment of its pathway. Arrows are two-way because the pipeline did not curate directions.

reaction | equation | compartment | EC | gene rule | PMID
S-adenosyl-L-methionine:3-Polyprenyl-4,5-dihydroxylate 5-O-methyltransferase | S-adenosyl-L-homocysteine + 3-Polyprenyl-4-hydroxy-5-methoxybenzoate ⇌ S-adenosyl-L-methionine + 3-Polyprenyl-4,5-dihydroxybenzoate | intracellular | 2.1.1.114 | COQ3 | -
S-adenosyl-L-methionine:3-hexaprenyl-4,5-dihydroxylate O-methyltransferase | H(+) + S-adenosyl-L-homocysteine + 3-all-trans-hexaprenyl-4-hydroxy-5-methoxybenzoate ⇌ S-adenosyl-L-methionine + 3-all-trans-hexaprenyl-4,5-dihydroxybenzoate | intracellular | 2.1.1.114 | COQ3 | -
R08774 | S-adenosyl-L-homocysteine + 2-Polyprenyl-3-methyl-6-methoxy-1,4-benzoquinone ⇌ S-adenosyl-L-methionine + 2-Polyprenyl-6-methoxy-1,4-benzoquinone | intracellular | 2.1.1.201 | COQ5 | -
R08773 | H2O + 2-Polyprenyl-6-methoxy-1,4-benzoquinone ⇌ dioxygen + 2-Polyprenyl-6-methoxyphenol | intracellular | 1.14.13.- | COQ6 | -
4-Hydroxyphenylpyruvate:oxygen oxidoreductase (hydroxylating,decarboxylating) | CO(2) + homogentisate ⇌ 3-(4-hydroxyphenyl)pyruvate + dioxygen | intracellular | 1.13.11.27 | HPD | -
L-tyrosine:2-oxoglutarate aminotransferase | 2-oxoglutarate + L-tyrosine zwitterion ⇌ 3-(4-hydroxyphenyl)pyruvate + L-glutamate | intracellular | 2.6.1.1, 2.6.1.5, 2.6.1.57, 2.6.1.9 | TAT or GOT2 or GOT1 or LOC482436 or IL4I1 | -
R04982 | H2O + 2-hexaprenyl-6-methoxy-1,4-benzoquinone ⇌ dioxygen + 2-hexaprenyl-6-methoxyphenol | intracellular | 1.14.13.- | COQ6 | -
R08775 | H2O + NADP(+) + 2-Polyprenyl-3-methyl-5-hydroxy-6-methoxy-1,4-benzoquinone ⇌ H(+) + dioxygen + NADPH + 2-Polyprenyl-3-methyl-6-methoxy-1,4-benzoquinone | intracellular | 1.14.13.- | COQ7 | -
R04984 | H(+) + H2O + NADP(+) + 2-Hexaprenyl-3-methyl-5-hydroxy-6-methoxy-1,4-benzoquinone ⇌ H(+) + dioxygen + NADPH + 2-Hexaprenyl-3-methyl-6-methoxy-1,4-benzoquinone | intracellular | 1.14.13.- | COQ7 | -
R04983 | H(+) + S-adenosyl-L-homocysteine + 2-Hexaprenyl-3-methyl-6-methoxy-1,4-benzoquinone ⇌ S-adenosyl-L-methionine + 2-hexaprenyl-6-methoxy-1,4-benzoquinone | intracellular | 2.1.1.201 | COQ5 | -
R08781 | S-adenosyl-L-homocysteine + Ubiquinone ⇌ S-adenosyl-L-methionine + 2-Polyprenyl-3-methyl-5-hydroxy-6-methoxy-1,4-benzoquinone | intracellular | 2.1.1.114, 2.1.1.64 | COQ3 | -
S-adenosyl-L-methionine:2-hexaprenyl-3-methyl-5-hydroxy-6-methoxy-1,4-benzoquinone 3-O-methyltransferase | Ubiquinone-6 + S-adenosyl-L-homocysteine ⇌ S-adenosyl-L-methionine + 2-Hexaprenyl-3-methyl-5-hydroxy-6-methoxy-1,4-benzoquinone | intracellular | 2.1.1.114 | COQ3 | -
S-adenosyl-L-methionine:2-nonaprenyl-3-methyl-5-hydroxy-6-methoxy-1,4-benzoquinone 3-O-methyltransferase | H(+) + S-adenosyl-L-homocysteine + Ubiquinone-9 ⇌ S-adenosyl-L-methionine + 3-demethylubiquinone-9 | intracellular | 2.1.1.64 | COQ3 | -
peptidyl-glutamate 4-carboxylase (2-methyl-3-phytyl-1,4-naphthoquinone-epoxidizing) | H2O + 2,3-epoxyphylloquinone + Gla protein ⇌ CO(2) + phyllohydroquinone + dioxygen + Gla protein precursor | intracellular | 4.1.1.90 | GGCX | -
NADH:phylloquinone oxidoreductase | H(+) + NADH(2-) + Phylloquinone ⇌ phyllohydroquinone + NAD(+) | intracellular | 1.6.5.2 | NQO1 | -
NADH:menaquinone oxidoreductase | H(+) + NADH(2-) + Menaquinone ⇌ NAD(+) + Menaquinol | intracellular | 1.6.5.2 | NQO1 | -
peptidyl-glutamate 4-carboxylase (menaquinone-epoxidizing) | H2O + Gla protein + 2,3-Epoxymenaquinone ⇌ CO(2) + dioxygen + Menaquinol + Gla protein precursor | intracellular | 4.1.1.90 | GGCX | -
menaquinone:oxidized-dithiothreitol oxidoreductase | H2O + (4R,5R)-1,2-dithiane-4,5-diol + Menaquinone ⇌ L-1,4-dithiothreitol + 2,3-Epoxymenaquinone | intracellular | 1.1.4.1 | VKORC1 | -
2-methyl-3-phytyl-1,4-naphthoquinone:oxidized-dithiothreitol oxidoreductase | Phylloquinone + H2O + (4R,5R)-1,2-dithiane-4,5-diol ⇌ L-1,4-dithiothreitol + 2,3-epoxyphylloquinone | intracellular | 1.1.4.1 | VKORC1 | -
Polyisopentenylpyrolinate:4-hydroxybenzoate nonaprenyltransferase | H(+) + diphosphate(3-) + 4-Hydroxy-3-polyprenylbenzoate ⇌ 4-hydroxybenzoate + all-trans-Polyprenyl diphosphate | intracellular | 2.5.1.-, 2.5.1.39 | COQ2 | -
R05616 | all-trans-Hexaprenyl diphosphate + 4-hydroxybenzoate ⇌ diphosphate(3-) + 3-hexaprenyl-4-hydroxybenzoate | intracellular | 2.5.1.-, 2.5.1.39 | COQ2 | -
solanesyl-diphosphate:4-hydroxybenzoate nonaprenyltransferase | H(+) + diphosphate(3-) + nonaprenyl-4-hydroxybenzoate ⇌ 4-hydroxybenzoate + Solanesyl diphosphate | intracellular | 2.5.1.39 | COQ2 | -

Genes: COQ2, COQ3, HPD, TAT, GOT2, GOT1, LOC482436, IL4I1, COQ6, COQ5, COQ7, GGCX, VKORC1, NQO1

Subsystem: Ubiquinone and other terpenoid-quinone biosynthesis